Organism: Staphylococcus argensis. Proteins placed by automatic annotation (unreviewed entries).

Sub-pathway: nicotinate D-ribonucleotide from nicotinate
Step 1 of 1: nicotinate phosphoribosyltransferase (EC 6.3.4.21). Genes: CD039_06520 (A0A2K4FDY3)
  5-phospho-alpha-D-ribose 1-diphosphate + nicotinate + ATP + H2O = nicotinate beta-D-ribonucleotide + ADP + phosphate + diphosphate [RHEA:36163]

Sub-pathway: deamido-NAD(+) from nicotinate D-ribonucleotide
Step 1 of 1: nicotinate-nucleotide adenylyltransferase (EC 2.7.7.18). Genes: nadD (CD039_04995, A0A2K4FFM3)
  nicotinate beta-D-ribonucleotide + ATP + H(+) = deamido-NAD(+) + diphosphate [RHEA:22860]

Sub-pathway: NAD(+) from deamido-NAD(+) (ammonia route)
Step 1 of 1: NAD(+) synthase (EC 6.3.1.5). Genes: nadE (CD039_06525, A0A2K4FCZ7)
  deamido-NAD(+) + NH4(+) + ATP = AMP + diphosphate + NAD(+) + H(+) [RHEA:21188]

Pathway: NAD(+) biosynthesis (cofactor biosynthesis) in Staphylococcus argensis.
